Galactose metabolism in Bifidobacterium apri

Class: Carbohydrate metabolism. Proteins placed by automatic annotation (unreviewed entries).

Member: UDP-glucose 4-epimerase (EC 5.1.3.2). Genes: DSM100238_0381 (A0A6A2WFJ8)
  UDP-alpha-D-glucose = UDP-alpha-D-galactose [RHEA:22168]
Other members. Genes: DSM100238_1430 (A0A6A2VTV0)
